Pathway: Phosphonate and phosphinate metabolism - Loxodonta africana (African savanna elephant)
KEGG pathway lav00440
Organism: Loxodonta africana (African savanna elephant) (Eukaryotes > Animals > Mammals > Proboscidea)
The steps and any description are KEGG's general ones. This genome's genes are matched to them by orthology.
Class: Metabolism > Metabolism of other amino acids

## Reactions
2-Aminoethylphosphonate => CMP-2-aminoethylphosphonate. CTP + 2-Aminoethylphosphonate <=> Diphosphate + CMP-2-aminoethylphosphonate (R04247, EC 2.7.7.14). Catalysed by ethanolamine-phosphate cytidylyltransferase: PCYT2 (100675312).
CMP-2-aminoethylphosphonate => Diacylglyceryl-2-aminoethylphosphonate. CMP-2-aminoethylphosphonate + 1,2-Diacyl-sn-glycerol <=> CMP + Diacylglyceryl-2-aminoethylphosphonate (R04920, EC 2.7.8.1). Catalysed by ethanolaminephosphotransferase: SELENOI (100671659); choline/ethanolamine phosphotransferase: CEPT1 (100674609).
N-Trimethyl-2-aminoethylphosphonate => CMP-N-trimethyl-2-aminoethylphosphonate. CTP + N-Trimethyl-2-aminoethylphosphonate <=> Diphosphate + CMP-N-trimethyl-2-aminoethylphosphonate (R02590, EC 2.7.7.15). Catalysed by choline-phosphate cytidylyltransferase: PCYT1A (100666655), PCYT1B (100671200).
CMP-N-trimethyl-2-aminoethylphosphonate => Diacylglyceryl-N-trimethyl-2-aminoethylphosphonate. CMP-N-trimethyl-2-aminoethylphosphonate + 1,2-Diacyl-sn-glycerol <=> CMP + Diacylglyceryl-N-trimethyl-2-aminoethylphosphonate (R04922, EC 2.7.8.2). Catalysed by diacylglycerol cholinephosphotransferase: CHPT1 (104846858); choline/ethanolamine phosphotransferase: CEPT1.
